Pathway: Graft-versus-host disease - Globicephala melas (long-finned pilot whale)
KEGG pathway gmf05332
Organism: Globicephala melas (long-finned pilot whale) (Eukaryotes > Animals > Mammals > Artiodactyla)
Derived from the reference map by orthology, which does not show that the pathway is active here.
Class: Human Diseases > Immune disease

Graft-versus-host disease (GVHD) is a lethal complication of allogeneic hematopoietic stem cell transplantation (HSCT) where immunocompetent donor T cells attack the genetically disparate host cells. GVHD pathophysiology can be summerized in a three-step process. Step 1 involves the development of an inflammatory milieu resulting from damage in the host tissues induced by the preparative chemotherapy or radiotherapy regimen. Damaged tissues secrete inflammatory cytokines, including interleukin 1 (IL-1), and tumor necrosis factor (TNF-alpha ). During step 2, antigen-presenting cells (APCs) trigger the activation of donor-derived T cells, which induce further T-cell expansion, induce cytotoxic T lymphocytes (CTL) and natural killer (NK) cells responses and prime additional mononuclear phagocytes to produce TNF-alpha and IL-1. Also, nitric oxide (NO) is produced by activated macrophages, and it may contribute to the tissue damage seen during step 3. During step 3, the effector phase, activated CTL and NK cells mediate cytotoxicity against target host cells through Fas-Fas ligand interactions and perforin-granzyme B.

## Interactions and regulation (reference wiring, genes placed by orthology)
  FASLG activates FAS.
  CD80/CD86 activates CD28.

## Genes
  TNF (115849411): (RefSeq) tumor necrosis factor [K03156]
  IL1A (115842454): interleukin 1 alpha [K04383]
  FASLG (115863129): tumor necrosis factor ligand superfamily member 6 [K04389]
  FAS (115857754): tumor necrosis factor receptor superfamily member 6 [K04390]
  IL1B (115842455): (RefSeq) interleukin-1 beta [K04519]
  IFNG (115858733): (RefSeq) interferon gamma [K04687]
  IL6 (115853602): interleukin 6 [K05405]
  CD80 (115853722): CD80 antigen [K05412]
  CD86 (115854182): CD86 antigen [K05413]
  IL2 (115857330): (RefSeq) interleukin-2 [K05429]
  CD28 (115851815): CD28 antigen [K06470]
  115849437: BOLA class I histocompatibility antigen, alpha chain BL3-7-like isoform X1 [K06751]
  PRF1 (115856335): perforin 1 [K07818]
